A KEGG organism pathway
Organism: Bufo gargarizans (Asiatic toad) (Eukaryotes > Animals > Amphibians > Anura)
Genes are placed on KEGG's reference pathway by orthology. The organism may not use every step.

## Genes
  PIKFYVE (122944680): 1-phosphatidylinositol 3-phosphate 5-kinase isoform X1 [K00921; EC 2.7.1.150]
  122940650: lysosomal acid lipase/cholesteryl ester hydrolase-like [K01052; EC 3.1.1.13]
  122940948: lysosomal acid lipase/cholesteryl ester hydrolase-like [K01052; EC 3.1.1.13]
  122941188: lysosomal acid lipase/cholesteryl ester hydrolase-like [K01052; EC 3.1.1.13]
  122942165: lysosomal acid lipase/cholesteryl ester hydrolase-like [K01052; EC 3.1.1.13]
  PPT2 (122919449): LOW QUALITY PROTEIN: lysosomal thioesterase PPT2 [K01074; EC 3.1.2.22]
  PPT1 (122932139): palmitoyl-protein thioesterase 1 [K01074; EC 3.1.2.22]
  NAGPA (122922788): N-acetylglucosamine-1-phosphodiester alpha-N-acetylglucosaminidase [K01125; EC 3.1.4.45]
  GALNS (122920554): N-acetylgalactosamine-6-sulfatase [K01132; EC 3.1.6.4]
  ARSA (122922919): arylsulfatase A [K01134; EC 3.1.6.8]
  122924736: arylsulfatase B-like [K01135; EC 3.1.6.12]
  122929500: arylsulfatase B-like [K01135; EC 3.1.6.12]
  IDS (122946435): iduronate 2-sulfatase [K01136; EC 3.1.6.13]
  GNS (122928030): N-acetylglucosamine-6-sulfatase [K01137; EC 3.1.6.14]
  DNASE2 (122927267): deoxyribonuclease-2-alpha [K01158; EC 3.1.22.1]
  DNASE2B (122943159): deoxyribonuclease-2-beta isoform X1 [K01158; EC 3.1.22.1]
  NEU1 (122946711): sialidase-1 [K01186; EC 3.2.1.18]
  GLA (122946395): alpha-galactosidase A [K01189; EC 3.2.1.22]
  MANBA (122923861): beta-mannosidase [K01192; EC 3.2.1.25]
  GUSB (122931655): beta-glucuronidase [K01195; EC 3.2.1.31]
  122922523: hyaluronidase-1-like [K01197; EC 3.2.1.35]
  122922529: hyaluronidase-2-like [K01197; EC 3.2.1.35]
  122922534: hyaluronidase-1-like [K01197; EC 3.2.1.35]
  122925578: hyaluronidase-1-like [K01197; EC 3.2.1.35]
  122925820: hyaluronidase-5-like [K01197; EC 3.2.1.35]
  NAGA (122945688): alpha-N-acetylgalactosaminidase [K01204; EC 3.2.1.49]
  NAGLU (122940635): alpha-N-acetylglucosaminidase [K01205; EC 3.2.1.50]
  FUCA1 (122932151): tissue alpha-L-fucosidase [K01206; EC 3.2.1.51]
  FUCA2 (122935414): plasma alpha-L-fucosidase [K01206; EC 3.2.1.51]
  IDUA (122945413): alpha-L-iduronidase isoform X1 [K01217; EC 3.2.1.76]
  122930404: dipeptidyl peptidase 1-like [K01275; EC 3.4.14.1]
  CTSC (122931039): dipeptidyl peptidase 1 [K01275; EC 3.4.14.1]
  TPP1 (122932330): tripeptidyl-peptidase 1 [K01279; EC 3.4.14.9]
  122930909: mast cell protease 1A-like [K01319; EC 3.4.21.20]
  CTSB (122944557): cathepsin B isoform X1 [K01363; EC 3.4.22.1]
  CTSL (122922807): procathepsin L [K01365; EC 3.4.22.15]
  122927678: zingipain-2-like [K01365; EC 3.4.22.15]
  122927679: zingipain-2-like [K01365; EC 3.4.22.15]
  122927680: zingipain-2-like [K01365; EC 3.4.22.15]
  122923217: cathepsin S-like [K01368; EC 3.4.22.27]
  122923219: cathepsin S-like [K01368; EC 3.4.22.27]
  LGMN (122921664): legumain [K01369; EC 3.4.22.34]
  122923215: LOW QUALITY PROTEIN: cathepsin K-like [K01371; EC 3.4.22.38]
  CTSK (122923216): cathepsin K [K01371; EC 3.4.22.38]
  CTSF (122920982): cathepsin F [K01373; EC 3.4.22.41]
  CTSO (122942500): cathepsin O [K01374; EC 3.4.22.42]
  122920181: cathepsin D-like [K01379; EC 3.4.23.5]
  122921117: cathepsin D-like [K01379; EC 3.4.23.5]
  122925799: cathepsin E-A-like [K01382; EC 3.4.23.34]
  CTSE (122933450): cathepsin E [K01382; EC 3.4.23.34]
  AGA (122933279): N(4)-(beta-N-acetylglucosaminyl)-L-asparaginase [K01444; EC 3.5.1.26]
  SGSH (122942624): N-sulphoglucosamine sulphohydrolase [K01565; EC 3.10.1.1]
  ATP6V1H (122938755): V-type proton ATPase subunit H [K02144]
  ATP6V1A (122930645): V-type proton ATPase catalytic subunit A [K02145; EC 7.1.2.2]
  ATP6V0D1 (122920242): V-type proton ATPase subunit d 1 [K02146]
  122938689: V-type H+-transporting ATPase subunit d [K02146]
  ATP6V1B2 (122927145): V-type proton ATPase subunit B, brain isoform [K02147]
  ATP6V1B1 (122943277): V-type proton ATPase subunit B, kidney isoform [K02147]
  ATP6V1C2 (122935057): V-type proton ATPase subunit C 2 [K02148]
  ATP6V1C1 (122938439): V-type proton ATPase subunit C 1 isoform X1 [K02148]
  122921738: V-type H+-transporting ATPase subunit D [K02149]
  122922096: V-type H+-transporting ATPase subunit D [K02149]
  ATP6V1E1 (122926576): V-type proton ATPase subunit E 1 [K02150]
  ATP6V1F (122929753): V-type proton ATPase subunit F [K02151]
  ATP6V1G3 (122943714): V-type proton ATPase subunit G 3 isoform X1 [K02152]
  ATP6V1G1 (122946264): V-type proton ATPase subunit G 1 [K02152]
  ATP6V1G2 (122946827): V-type proton ATPase subunit G 2 [K02152]
  ATP6V0E1 (122928167): V-type proton ATPase subunit e 1 [K02153]
  122941423: V-type H+-transporting ATPase subunit e [K02153]
  ATP6V0A2 (122924509): V-type proton ATPase 116 kDa subunit a2 isoform X1 [K02154]
  ATP6V0A4 (122928467): V-type proton ATPase 116 kDa subunit a [K02154]
  122939835: V-type proton ATPase 116 kDa subunit a3-like isoform X1 [K02154]
  ATP6V0A1 (122940279): V-type proton ATPase 116 kDa subunit a1 isoform X1 [K02154]
  ATP6V0C (122945330): V-type proton ATPase 16 kDa proteolipid subunit [K02155]
  122924284: V-type H+-transporting ATPase 21kDa proteolipid subunit [K03661]
  122927929: V-type H+-transporting ATPase S1 subunit [K03662]
  ATP6AP1 (122946249): V-type proton ATPase subunit S1 [K03662]
  LAMTOR3 (122924750): ragulator complex protein LAMTOR3 [K04370]
  CLTA (122920931): clathrin light chain A [K04644]
  CLTB (122928108): clathrin light chain B [K04645]
  CLTCL1 (122924449): clathrin heavy chain 2 [K04646]
  CLTC (122932102): clathrin heavy chain 1 isoform X1 [K04646]
  MCOLN1 (122929437): mucolipin 1 [K04992]
  MCOLN2 (122943142): mucolipin 2 [K04993]
  MCOLN3 (122943143): mucolipin 3 [K04994]
  122938527: chloride channel 7 [K05016]
  CLCN7 (122944746): chloride channel 7 [K05016]
  TLR3 (122940919): toll-like receptor 3 [K05401]
  122922659: toll-like receptor 7 [K05404]
  ABCA2 (122946813): ATP-binding cassette, subfamily A (ABC1), member 2 [K05642]
  ABCB9 (122928789): ATP-binding cassette, subfamily B (MDR/TAP), member 9 [K05656]
  CD63 (122931154): CD63 antigen [K06497]
  122941803: CD63 antigen-like [K06497]
  LAMP1 (122932074): lysosome-associated membrane glycoprotein 1 [K06528]
  LAMP2 (122946067): lysosome-associated membrane glycoprotein 2 isoform X1 [K06528]
  CD164 (122934171): CD164 antigen [K06546]
  LAMP3 (122935301): lysosomal-associated membrane protein 3 [K06562]
  IGF2R (122933812): cation-independent mannose-6-phosphate receptor isoform X1 [K06564]
  122923533: serine/threonine-protein kinase mTOR-like [K07203; EC 2.7.11.1]
  MTOR (122928831): LOW QUALITY PROTEIN: serine/threonine-protein kinase mTOR [K07203; EC 2.7.11.1]
  RPTOR (122940709): regulatory associated protein of mTOR [K07204]
  RAB7A (122943453): ras-related protein Rab-7a [K07897; EC 3.6.5.2]
  122946651: ras-related protein rab7-like isoform X1 [K07897; EC 3.6.5.2]
  122927925: ADP-ribosylation factor-like protein 8 [K07955]
  ARL8A (122931913): ADP-ribosylation factor-like protein 8 [K07955]
  ARL8B (122943354): ADP-ribosylation factor-like protein 8 [K07955]
  SLC2A6 (122946496): MFS transporter, SP family, solute carrier family 2 (facilitated glucose transporter), member 6 [K08144]
  GNPTAB (122928136): N-acetylglucosamine-1-phosphotransferase subunits alpha/beta [K08239; EC 2.7.8.17]
  MLST8 (122944921): target of rapamycin complex subunit LST8 [K08266]
  122938368: biogenesis of lysosome-related organelles complex 1 subunit 4 [K08366]
  STX17 (122938280): syntaxin 17 [K08491]
  SNAP29 (122924452): synaptosomal-associated protein 29 [K08509]
  VAMP8 (122927404): vesicle-associated membrane protein 8 [K08512]
  VAMP7 (122946308): vesicle-associated membrane protein 7 [K08515]
  CTSZ (122941529): cathepsin Z [K08568; EC 3.4.18.1]
  122929091: transcription factor E3-like [K09105]
  122946083: transcription factor E3-like isoform X1 [K09105]
  MITF (122943187): microphthalmia-associated transcription factor isoform X1 [K09455]
  GNPTG (122944816): N-acetylglucosamine-1-phosphate transferase, gamma subunit [K10087]
  M6PR (122939997): cation-dependent mannose-6-phosphate receptor [K10089]
  122942431: heparan-alpha-glucosaminide N-acetyltransferase-like [K10532; EC 2.3.1.78]
  122945817: LOW QUALITY PROTEIN: heparan-alpha-glucosaminide N-acetyltransferase-like [K10532; EC 2.3.1.78]
  TELO2 (122944964): telomere length regulation protein TEL2 homolog isoform X1 [K11137]
  122920283: AP-2 complex subunit alpha-2 isoform X1 [K11824]
  122928619: AP-2 complex subunit alpha-1 isoform X1 [K11824]
  122932006: AP-1 complex subunit beta-1 [K11825]
  AP2M1 (122933720): AP-2 complex subunit mu-1 [K11826]
  AP2S1 (122923869): AP-2 complex subunit sigma-1 [K11827]
  SLC17A5 (122933980): MFS transporter, ACS family, solute carrier family 17 (sodium-dependent inorganic phosphate cotransporter), member 5 [K12301]
  ENTPD4 (122927398): ectonucleoside triphosphate diphosphohydrolase 4 isoform X1 [K12305; EC 3.6.1.6]
  MFSD8 (122922799): MFS transporter, DHA1 family, ceroid-lipofuscinosis neuronal protein 7 [K12307]
  122936202: MFS transporter, DHA1 family, ceroid-lipofuscinosis neuronal protein 7 [K12307]
  CTBS (122943223): di-N-acetylchitobiase [K12310; EC 3.2.1.-]
  122943374: di-N-acetylchitobiase [K12310; EC 3.2.1.-]
  122942621: lysosomal alpha-glucosidase-like [K12316; EC 3.2.1.20]
  122942622: lysosomal alpha-glucosidase-like [K12316; EC 3.2.1.20]
  SLC11A1 (122945869): natural resistance-associated macrophage protein 1 [K12347]
  ASAH1 (122942236): acid ceramidase [K12348; EC 3.5.1.23]
  CLN6 (122927483): ceroid-lipofuscinosis neuronal protein 6 [K12359]
  CLN8 (122935963): ceroid-lipofuscinosis neuronal protein 8 [K12360]
  HEXB (122924715): beta-hexosaminidase subunit beta isoform X1 [K12373; EC 3.2.1.52]
  PSAP (122941015): prosaposin isoform X1 [K12382]
  122926491: ganglioside GM2 activator-like [K12383]
  122926493: ganglioside GM2 activator-like [K12383]
  SCARB2 (122944900): lysosome membrane protein 2 [K12384]
  NPC1 (122938747): Niemann-Pick C1 protein [K12385]
  CTNS (122930382): cystinosin [K12386]
  122924356: lysosomal-associated transmembrane protein [K12387]
  LAPTM5 (122931190): lysosomal-associated transmembrane protein [K12387]
  LAPTM4A (122935959): lysosomal-associated transmembrane protein [K12387]
  LAPTM4B (122938821): lysosomal-associated transmembrane protein [K12387]
  SORT1 (122933363): sortilin [K12388]
  CLN5 (122931258): ceroid-lipofuscinosis neuronal protein 5 [K12390]
  AP1G1 (122920237): AP-1 complex subunit gamma-1 [K12391]
  AP1G2 (122923485): AP-1 complex subunit gamma-1 [K12391]
  AP1B1 (122924319): AP-1 complex subunit beta-1 [K12392]
  AP1M1 (122919674): AP-1 complex subunit mu [K12393]
  AP1M2 (122929299): AP-1 complex subunit mu [K12393]
  AP1S1 (122927165): AP-1 complex subunit sigma 1/2 [K12394]
  AP1S2 (122930375): AP-1 complex subunit sigma 1/2 [K12394]
  AP1S3 (122935024): AP-1 complex subunit sigma-3 [K12395]
  AP3D1 (122919814): AP-3 complex subunit delta [K12396]
  AP3B1 (122924733): AP-3 complex subunit beta [K12397]
  AP3B2 (122929690): AP-3 complex subunit beta [K12397]
  AP3M2 (122927294): AP-3 complex subunit mu [K12398]
  AP3M1 (122941179): AP-3 complex subunit mu [K12398]
  122927566: AP-3 complex subunit sigma [K12399]
  AP3S1 (122935401): AP-3 complex subunit sigma [K12399]
  AP4E1 (122927632): AP-4 complex subunit epsilon-1 [K12400]
  AP4B1 (122930249): AP-4 complex subunit beta-1 [K12401]
  AP4S1 (122922074): AP-4 complex subunit sigma-1 [K12403]
  GGA1 (122923541): ADP-ribosylation factor-binding protein GGA [K12404]
  GGA3 (122939819): ADP-ribosylation factor-binding protein GGA [K12404]
  122940925: lysosomal protective protein-like [K13289; EC 3.4.16.5]
  CTSA (122941848): lysosomal protective protein [K13289; EC 3.4.16.5]
  SUMF1 (122943352): formylglycine-generating enzyme [K13444; EC 1.8.3.7]
  TPCN2 (122920402): two pore calcium channel protein 2 [K14077]
  122928385: solute carrier family 36 (proton-coupled amino acid transporter) [K14209]
  SLC36A4 (122931924): solute carrier family 36 (proton-coupled amino acid transporter) [K14209]
  ACP5 (122929380): tartrate-resistant acid phosphatase type 5 [K14379; EC 3.1.3.2]
  ACP2 (122920308): lysosomal acid phosphatase [K14410; EC 3.1.3.2]
  SLC15A4 (122934568): solute carrier family 15 (peptide/histidine transporter), member 3/4 [K14638]
  SLC38A9 (122925114): solute carrier family 38 (sodium-coupled neutral amino acid transporter), member 9 [K14995]
  SLC29A2 (122920287): solute carrier family 29 (equilibrative nucleoside transporter), member 1/2/3 [K15014]
  SLC29A3 (122941402): solute carrier family 29 (equilibrative nucleoside transporter), member 1/2/3 [K15014]
  TFEB (122922644): transcription factor EB isoform X1 [K15590]
  AKT1S1 (122926678): proline-rich AKT1 substrate 1 [K16184]
  122946847: Ras-related GTP-binding protein A/B [K16185]
  RRAGC (122932518): Ras-related GTP-binding protein C/D [K16186]
  RRAGD (122934976): Ras-related GTP-binding protein C/D [K16186]
  TPCN1 (122924327): two pore calcium channel protein 1 [K16896]
  VPS26B (122928786): vacuolar protein sorting-associated protein 26A/B [K18466]
  VPS26A (122941741): vacuolar protein sorting-associated protein 26A/B [K18466]
  VPS29 (122924551): vacuolar protein sorting-associated protein 29 [K18467]
  VPS35 (122920330): vacuolar protein sorting-associated protein 35 [K18468]
  AP5M1 (122921540): AP-5 complex subunit mu-1 [K19023]
  AP5S1 (122938978): AP-5 complex subunit sigma-1 [K19024]
  AP5Z1 (122940785): AP-5 complex subunit zeta-1 [K19025]
  SPG11 (122927469): LOW QUALITY PROTEIN: spatacsin [K19026]
  ZFYVE26 (122921247): LOW QUALITY PROTEIN: zinc finger FYVE domain-containing protein 26 [K19027]
  LITAF (122945130): lipopolysaccharide-induced tumor necrosis factor-alpha factor [K19363]
  122945459: lipopolysaccharide-induced tumor necrosis factor-alpha factor homolog [K19363]
  VPS13A (122923117): vacuolar protein sorting-associated protein 13A/C [K19525]
  VPS13C (122927710): vacuolar protein sorting-associated protein 13A/C [K19525]
  OSBPL1A (122938134): oxysterol-binding protein-related protein 1/2 [K20174]
  OSBPL2 (122939772): oxysterol-binding protein-related protein 1/2 [K20174]
  VPS11 (122934937): vacuolar protein sorting-associated protein 11 homolog [K20179]
  VPS16 (122944401): vacuolar protein sorting-associated protein 16 homolog isoform X1 [K20180]
  VPS18 (122921987): vacuolar protein sorting-associated protein 18 homolog [K20181]
  VPS33A (122924531): vacuolar protein sorting-associated protein 33A [K20182]
  VPS39 (122921243): vam6/Vps39-like protein isoform X1 [K20183]
  VPS41 (122938470): vacuolar protein sorting-associated protein 41 homolog [K20184]
  BLOC1S1 (122932440): biogenesis of lysosome-related organelles complex 1 subunit 1 [K20185]
  BLOC1S5 (122938628): biogenesis of lysosome-related organelles complex 1 subunit 5 [K20187]
  BLOC1S6 (122927614): biogenesis of lysosome-related organelles complex 1 subunit 6 [K20188]
  122923578: dysbindin [K20189]
  DTNBP1 (122938604): dysbindin [K20189]
  LAMTOR1 (122931125): ragulator complex protein LAMTOR1 [K20397]
  LAMTOR2 (122922110): ragulator complex protein LAMTOR2 [K20398]
  LAMTOR4 (122929346): ragulator complex protein LAMTOR4 [K20399]
  TTI1 (122941799): LOW QUALITY PROTEIN: TELO2-interacting protein 1 homolog [K20403]
  OSBP (122942438): oxysterol-binding protein 1 [K20456]
  OSBPL3 (122937702): oxysterol-binding protein-related protein 3/6/7 [K20463]
  OSBPL6 (122944838): oxysterol-binding protein-related protein 3/6/7 [K20463]
  OSBPL5 (122920266): oxysterol-binding protein-related protein 5 [K20464]
  KXD1 (122929317): KxDL motif-containing protein 1 [K20818]
  BORCS7 (122940682): BLOC-1 related complex subunit 7 [K20821]
  BORCS8 (122931452): BLOC-1 related complex subunit 8 [K20822]
  SLC11A2 (122931945): natural resistance-associated macrophage protein 2 [K21398]
  FIG4 (122934242): phosphatidylinositol 3,5-bisphosphate 5-phosphatase [K22913; EC 3.1.3.-]
  PLEKHM1 (122940152): pleckstrin homology domain-containing family M member 1 [K23282]
  OSTM1 (122934949): osteopetrosis-associated transmembrane protein 1 (chloride channel 7 beta subunit) [K23863]
  DMXL1 (122924620): rabconnectin-3a [K24155]
  DMXL2 (122927628): rabconnectin-3a [K24155]
  ROGDI (122944869): protein rogdi [K24628]
  WDR7 (122930146): rabconnectin-3b [K24738]
  NCOA7 (122934200): nuclear receptor coactivator 7 [K25442]
  LYSET (122922137): lysosomal enzyme trafficking factor [K26747]
  GPR155 (122945046): lysosomal cholesterol signaling protein [K28455]

The pathway described above: Lysosome - Bufo gargarizans (Asiatic toad)
KEGG pathway bgar04142
Class: Cellular Processes > Transport and catabolism
